Adenylate cyclase bound to G(s) subunit alpha

Organism: Rattus norvegicus
Cofactors: Guanosine triphosphate, Magnesium

Subunits
Adenylate cyclase type 2 (Adcy2, UniProt P26769), EC 4.6.1.1. Catalyzes the formation of the signaling molecule cAMP in response to G-protein signaling (PubMed:22906005, PubMed:24363043, PubMed:10427002, PubMed:1719547, PubMed:7761832, PubMed:21596131, PubMed:11087399, PubMed:15591060, PubMed:19243146, PubMed:16766715). Down-stream signaling cascades mediate changes in gene expression patterns and lead to increased IL6 production (PubMed:24363043). Functions in signaling cascades downstream of the muscarinic acetylcholine receptors (PubMed:22906005).
Guanine nucleotide-binding protein G(s) subunit alpha isoforms short (Gnas, UniProt Q9Z1R8). Guanine nucleotide-binding proteins (G proteins) function as transducers in numerous signaling pathways controlled by G protein-coupled receptors (GPCRs). Signaling involves the activation of adenylyl cyclases, resulting in increased levels of the signaling molecule cAMP. GNAS functions downstream of several GPCRs, including beta-adrenergic receptors. Stimulates the Ras signaling pathway via RAPGEF2.

Reactions catalysed
Adenosine triphosphate => cAMP + Pyrophosphate

Reactions it takes part in
Adenylate cyclase type 2 + Guanine nucleotide-binding protein alpha => Adenylate cyclase bound to G(s) subunit alpha